Dimethylallyl diphosphate biosynthesis in Anopheles christyi

Class: Isoprenoid biosynthesis. Proteins placed by automatic annotation (unreviewed entries).

Sub-pathway: dimethylallyl diphosphate from isopentenyl diphosphate
Step 1 of 1: isopentenyl-diphosphate Delta-isomerase (EC 5.3.3.2). Genes: ACHR001280 (A0A182JRZ8)
  isopentenyl diphosphate = dimethylallyl diphosphate [RHEA:23284]
